Regulon: maker-scaffold01109-augustus-gene-0.18 targets (part 25 of 33)
Species: Castanea mollissima
Database: PlantRegMap

Genes with the motif in their promoter, continued:
maker-scaffold05253-snap-gene-0.15, maker-scaffold05254-augustus-gene-0.14, maker-scaffold05254-snap-gene-0.15, maker-scaffold05254-snap-gene-0.16, maker-scaffold05257-augustus-gene-0.10, maker-scaffold05258-augustus-gene-0.16, maker-scaffold05259-snap-gene-0.13, maker-scaffold05264-snap-gene-0.17, maker-scaffold05265-snap-gene-0.13, maker-scaffold05266-snap-gene-0.30, maker-scaffold05266-snap-gene-0.34, maker-scaffold05267-snap-gene-0.12, maker-scaffold05268-snap-gene-0.7, maker-scaffold05270-snap-gene-0.16, maker-scaffold05271-augustus-gene-0.12, maker-scaffold05271-snap-gene-0.16, maker-scaffold05272-snap-gene-0.17, maker-scaffold05273-augustus-gene-0.19, maker-scaffold05273-snap-gene-0.23, maker-scaffold05273-snap-gene-0.25, maker-scaffold05275-snap-gene-0.9, maker-scaffold05280-augustus-gene-0.16, maker-scaffold05282-augustus-gene-0.17, maker-scaffold05282-snap-gene-0.24, maker-scaffold05284-snap-gene-0.19,
maker-scaffold05284-snap-gene-0.20, maker-scaffold05285-augustus-gene-0.20, maker-scaffold05288-snap-gene-0.26, maker-scaffold05288-snap-gene-0.27, maker-scaffold05289-augustus-gene-0.22, maker-scaffold05290-snap-gene-0.24, maker-scaffold05295-augustus-gene-0.26, maker-scaffold05297-augustus-gene-0.9, maker-scaffold05298-snap-gene-0.18, maker-scaffold05305-snap-gene-0.19, maker-scaffold05307-snap-gene-0.6, maker-scaffold05308-augustus-gene-0.16, maker-scaffold05309-augustus-gene-0.16, maker-scaffold05309-snap-gene-0.19, maker-scaffold05312-augustus-gene-0.10, maker-scaffold05312-augustus-gene-0.11, maker-scaffold05317-snap-gene-0.17, maker-scaffold05318-snap-gene-0.21, maker-scaffold05320-snap-gene-0.15, maker-scaffold05322-augustus-gene-0.6, maker-scaffold05322-augustus-gene-0.7, maker-scaffold05323-augustus-gene-0.19, maker-scaffold05325-snap-gene-0.16, maker-scaffold05327-snap-gene-0.14, maker-scaffold05328-augustus-gene-0.12,
maker-scaffold05330-augustus-gene-0.14, maker-scaffold05330-snap-gene-0.15, maker-scaffold05332-augustus-gene-0.14, maker-scaffold05333-augustus-gene-0.18, maker-scaffold05333-snap-gene-0.22, maker-scaffold05334-snap-gene-0.31, maker-scaffold05335-augustus-gene-0.12, maker-scaffold05335-augustus-gene-0.14, maker-scaffold05337-augustus-gene-0.13, maker-scaffold05337-snap-gene-0.16, maker-scaffold05339-snap-gene-0.12, maker-scaffold05340-augustus-gene-0.11, maker-scaffold05341-snap-gene-0.20, maker-scaffold05342-augustus-gene-0.13, maker-scaffold05342-augustus-gene-0.14, maker-scaffold05343-augustus-gene-0.14, maker-scaffold05344-augustus-gene-0.14, maker-scaffold05344-snap-gene-0.15, maker-scaffold05348-snap-gene-0.12, maker-scaffold05349-snap-gene-0.30, maker-scaffold05351-augustus-gene-0.9, maker-scaffold05357-augustus-gene-0.14, maker-scaffold05357-snap-gene-0.19, maker-scaffold05357-snap-gene-0.20, maker-scaffold05358-augustus-gene-0.13,
maker-scaffold05359-augustus-gene-0.19, maker-scaffold05361-augustus-gene-0.16, maker-scaffold05361-augustus-gene-0.17, maker-scaffold05361-snap-gene-0.21, maker-scaffold05362-snap-gene-0.13, maker-scaffold05364-augustus-gene-0.6, maker-scaffold05364-augustus-gene-0.7, maker-scaffold05366-snap-gene-0.14, maker-scaffold05367-augustus-gene-0.12, maker-scaffold05367-augustus-gene-0.13, maker-scaffold05367-snap-gene-0.14, maker-scaffold05368-snap-gene-0.16, maker-scaffold05371-augustus-gene-0.12, maker-scaffold05372-augustus-gene-0.5, maker-scaffold05372-snap-gene-0.9, maker-scaffold05374-snap-gene-0.17, maker-scaffold05377-augustus-gene-0.15, maker-scaffold05377-augustus-gene-0.16, maker-scaffold05377-snap-gene-0.17, maker-scaffold05379-snap-gene-0.16, maker-scaffold05381-snap-gene-0.14, maker-scaffold05381-snap-gene-0.15, maker-scaffold05386-snap-gene-0.10, maker-scaffold05390-augustus-gene-0.9, maker-scaffold05392-snap-gene-0.14,
maker-scaffold05395-augustus-gene-0.18, maker-scaffold05396-augustus-gene-0.19, maker-scaffold05399-augustus-gene-0.9, maker-scaffold05400-augustus-gene-0.18, maker-scaffold05400-snap-gene-0.20, maker-scaffold05401-augustus-gene-0.19, maker-scaffold05403-augustus-gene-0.16, maker-scaffold05403-snap-gene-0.22, maker-scaffold05403-snap-gene-0.24, maker-scaffold05404-augustus-gene-0.19, maker-scaffold05405-augustus-gene-0.21, maker-scaffold05409-augustus-gene-0.14, maker-scaffold05409-snap-gene-0.16, maker-scaffold05410-snap-gene-0.13, maker-scaffold05411-augustus-gene-0.18, maker-scaffold05411-snap-gene-0.19, maker-scaffold05413-snap-gene-0.17, maker-scaffold05413-snap-gene-0.19, maker-scaffold05414-snap-gene-0.10, maker-scaffold05416-snap-gene-0.20, maker-scaffold05418-augustus-gene-0.12, maker-scaffold05418-augustus-gene-0.13, maker-scaffold05420-augustus-gene-0.11, maker-scaffold05421-augustus-gene-0.12, maker-scaffold05421-augustus-gene-0.13,
maker-scaffold05421-snap-gene-0.17, maker-scaffold05425-augustus-gene-0.12, maker-scaffold05426-augustus-gene-0.8, maker-scaffold05428-snap-gene-0.21, maker-scaffold05429-augustus-gene-0.6, maker-scaffold05433-snap-gene-0.18, maker-scaffold05435-augustus-gene-0.17, maker-scaffold05435-augustus-gene-0.18, maker-scaffold05435-snap-gene-0.20, maker-scaffold05438-augustus-gene-0.7, maker-scaffold05445-snap-gene-0.20, maker-scaffold05450-augustus-gene-0.10, maker-scaffold05452-augustus-gene-0.13, maker-scaffold05455-augustus-gene-0.8, maker-scaffold05457-augustus-gene-0.13, maker-scaffold05458-augustus-gene-0.14, maker-scaffold05461-snap-gene-0.19, maker-scaffold05463-snap-gene-0.10, maker-scaffold05464-augustus-gene-0.18, maker-scaffold05465-snap-gene-0.14, maker-scaffold05466-snap-gene-0.13, maker-scaffold05466-snap-gene-0.14, maker-scaffold05467-augustus-gene-0.15, maker-scaffold05467-augustus-gene-0.16, maker-scaffold05467-augustus-gene-0.17,
maker-scaffold05468-snap-gene-0.9, maker-scaffold05473-augustus-gene-0.12, maker-scaffold05473-augustus-gene-0.14, maker-scaffold05474-snap-gene-0.11, maker-scaffold05475-augustus-gene-0.16, maker-scaffold05478-augustus-gene-0.14, maker-scaffold05481-augustus-gene-0.11, maker-scaffold05481-snap-gene-0.16, maker-scaffold05484-snap-gene-0.20, maker-scaffold05485-augustus-gene-0.17, maker-scaffold05485-snap-gene-0.21, maker-scaffold05487-snap-gene-0.21, maker-scaffold05490-augustus-gene-0.13, maker-scaffold05491-augustus-gene-0.16, maker-scaffold05491-snap-gene-0.18, maker-scaffold05494-snap-gene-0.11, maker-scaffold05498-augustus-gene-0.12, maker-scaffold05500-snap-gene-0.16, maker-scaffold05501-augustus-gene-0.13, maker-scaffold05506-augustus-gene-0.8, maker-scaffold05506-augustus-gene-0.9, maker-scaffold05513-snap-gene-0.19, maker-scaffold05515-snap-gene-0.9, maker-scaffold05516-augustus-gene-0.8, maker-scaffold05517-snap-gene-0.16,
maker-scaffold05518-augustus-gene-0.2, maker-scaffold05519-augustus-gene-0.22, maker-scaffold05524-augustus-gene-0.20, maker-scaffold05524-snap-gene-0.26, maker-scaffold05524-snap-gene-0.27, maker-scaffold05532-augustus-gene-0.12, maker-scaffold05535-snap-gene-0.22, maker-scaffold05536-augustus-gene-0.22, maker-scaffold05537-augustus-gene-0.12, maker-scaffold05537-augustus-gene-0.13, maker-scaffold05540-augustus-gene-0.11, maker-scaffold05540-augustus-gene-0.9, maker-scaffold05540-snap-gene-0.13, maker-scaffold05544-augustus-gene-0.8, maker-scaffold05545-augustus-gene-0.14, maker-scaffold05546-augustus-gene-0.8, maker-scaffold05546-snap-gene-0.10, maker-scaffold05548-snap-gene-0.15, maker-scaffold05549-augustus-gene-0.14, maker-scaffold05549-augustus-gene-0.15, maker-scaffold05550-snap-gene-0.14, maker-scaffold05551-augustus-gene-0.12, maker-scaffold05554-augustus-gene-0.13, maker-scaffold05556-augustus-gene-0.12, maker-scaffold05557-augustus-gene-0.13,
maker-scaffold05560-augustus-gene-0.16, maker-scaffold05561-augustus-gene-0.10, maker-scaffold05561-augustus-gene-0.11, maker-scaffold05562-augustus-gene-0.23, maker-scaffold05563-snap-gene-0.8, maker-scaffold05566-snap-gene-0.16, maker-scaffold05567-augustus-gene-0.14, maker-scaffold05569-augustus-gene-0.17, maker-scaffold05573-augustus-gene-0.15, maker-scaffold05576-augustus-gene-0.19, maker-scaffold05577-augustus-gene-0.16, maker-scaffold05578-snap-gene-0.20, maker-scaffold05581-augustus-gene-0.10, maker-scaffold05584-snap-gene-0.8, maker-scaffold05587-snap-gene-0.15, maker-scaffold05588-augustus-gene-0.18, maker-scaffold05588-augustus-gene-0.19, maker-scaffold05589-augustus-gene-0.17, maker-scaffold05592-augustus-gene-0.12, maker-scaffold05592-snap-gene-0.17, maker-scaffold05593-augustus-gene-0.16, maker-scaffold05593-snap-gene-0.21, maker-scaffold05595-snap-gene-0.13, maker-scaffold05595-snap-gene-0.14, maker-scaffold05596-snap-gene-0.27,
maker-scaffold05608-augustus-gene-0.16, maker-scaffold05611-augustus-gene-0.15, maker-scaffold05612-snap-gene-0.11, maker-scaffold05612-snap-gene-0.12, maker-scaffold05613-augustus-gene-0.7, maker-scaffold05613-snap-gene-0.8, maker-scaffold05619-augustus-gene-0.14, maker-scaffold05619-snap-gene-0.15, maker-scaffold05620-snap-gene-0.23, maker-scaffold05622-augustus-gene-0.16, maker-scaffold05628-snap-gene-0.17, maker-scaffold05629-snap-gene-0.13, maker-scaffold05629-snap-gene-0.14, maker-scaffold05630-augustus-gene-0.11, maker-scaffold05635-augustus-gene-0.8, maker-scaffold05636-augustus-gene-0.11, maker-scaffold05636-snap-gene-0.13, maker-scaffold05637-augustus-gene-0.20, maker-scaffold05637-augustus-gene-0.21, maker-scaffold05639-augustus-gene-0.8, maker-scaffold05644-snap-gene-0.15, maker-scaffold05645-snap-gene-0.10, maker-scaffold05652-augustus-gene-0.16, maker-scaffold05653-augustus-gene-0.21, maker-scaffold05654-snap-gene-0.14,
maker-scaffold05657-augustus-gene-0.12, maker-scaffold05657-snap-gene-0.13, maker-scaffold05658-augustus-gene-0.11, maker-scaffold05658-snap-gene-0.13, maker-scaffold05659-snap-gene-0.19, maker-scaffold05662-snap-gene-0.17, maker-scaffold05662-snap-gene-0.18, maker-scaffold05663-augustus-gene-0.16, maker-scaffold05663-augustus-gene-0.17, maker-scaffold05664-snap-gene-0.9, maker-scaffold05665-snap-gene-0.7, maker-scaffold05668-snap-gene-0.10, maker-scaffold05670-snap-gene-0.23, maker-scaffold05674-augustus-gene-0.10, maker-scaffold05674-augustus-gene-0.8, maker-scaffold05674-augustus-gene-0.9, maker-scaffold05675-snap-gene-0.14, maker-scaffold05677-augustus-gene-0.36, maker-scaffold05678-snap-gene-0.10, maker-scaffold05679-snap-gene-0.16, maker-scaffold05682-augustus-gene-0.12, maker-scaffold05682-snap-gene-0.15, maker-scaffold05683-augustus-gene-0.11, maker-scaffold05687-augustus-gene-0.11, maker-scaffold05688-snap-gene-0.33,
maker-scaffold05689-snap-gene-0.20, maker-scaffold05691-augustus-gene-0.12, maker-scaffold05691-augustus-gene-0.14, maker-scaffold05691-snap-gene-0.16, maker-scaffold05694-augustus-gene-0.18, maker-scaffold05694-snap-gene-0.20, maker-scaffold05695-snap-gene-0.5, maker-scaffold05698-augustus-gene-0.15, maker-scaffold05698-snap-gene-0.16, maker-scaffold05702-augustus-gene-0.13, maker-scaffold05702-snap-gene-0.15, maker-scaffold05705-snap-gene-0.16, maker-scaffold05705-snap-gene-0.17, maker-scaffold05706-augustus-gene-0.12, maker-scaffold05708-snap-gene-0.14, maker-scaffold05711-snap-gene-0.18, maker-scaffold05711-snap-gene-0.19, maker-scaffold05713-augustus-gene-0.13, maker-scaffold05713-snap-gene-0.18, maker-scaffold05715-snap-gene-0.8, maker-scaffold05721-augustus-gene-0.23, maker-scaffold05730-augustus-gene-0.16, maker-scaffold05730-snap-gene-0.18, maker-scaffold05730-snap-gene-0.20, maker-scaffold05730-snap-gene-0.21,
maker-scaffold05734-augustus-gene-0.15, maker-scaffold05734-augustus-gene-0.16, maker-scaffold05735-augustus-gene-0.12, maker-scaffold05738-augustus-gene-0.11, maker-scaffold05738-snap-gene-0.12, maker-scaffold05742-augustus-gene-0.8, maker-scaffold05743-snap-gene-0.15, maker-scaffold05745-snap-gene-0.20, maker-scaffold05746-augustus-gene-0.10, maker-scaffold05746-augustus-gene-0.11, maker-scaffold05746-augustus-gene-0.9, maker-scaffold05749-snap-gene-0.12, maker-scaffold05750-snap-gene-0.17, maker-scaffold05751-snap-gene-0.14, maker-scaffold05752-snap-gene-0.17, maker-scaffold05754-snap-gene-0.14, maker-scaffold05755-augustus-gene-0.17, maker-scaffold05758-augustus-gene-0.14, maker-scaffold05760-snap-gene-0.16, maker-scaffold05761-augustus-gene-0.8, maker-scaffold05762-augustus-gene-0.13, maker-scaffold05763-snap-gene-0.13, maker-scaffold05763-snap-gene-0.14, maker-scaffold05766-snap-gene-0.9, maker-scaffold05767-augustus-gene-0.18,
maker-scaffold05767-augustus-gene-0.19, maker-scaffold05767-snap-gene-0.23, maker-scaffold05772-augustus-gene-0.11, maker-scaffold05773-augustus-gene-0.9, maker-scaffold05773-snap-gene-0.12, maker-scaffold05774-augustus-gene-0.11, maker-scaffold05776-augustus-gene-0.13, maker-scaffold05778-augustus-gene-0.13, maker-scaffold05781-augustus-gene-0.17, maker-scaffold05783-snap-gene-0.8, maker-scaffold05785-augustus-gene-0.10, maker-scaffold05787-augustus-gene-0.11, maker-scaffold05788-snap-gene-0.16, maker-scaffold05789-snap-gene-0.17, maker-scaffold05791-augustus-gene-0.13, maker-scaffold05792-augustus-gene-0.11, maker-scaffold05793-snap-gene-0.14, maker-scaffold05798-snap-gene-0.11, maker-scaffold05804-augustus-gene-0.9, maker-scaffold05807-augustus-gene-0.12, maker-scaffold05815-augustus-gene-0.7, maker-scaffold05817-augustus-gene-0.16, maker-scaffold05820-snap-gene-0.17, maker-scaffold05822-snap-gene-0.9, maker-scaffold05823-augustus-gene-0.12,
maker-scaffold05834-augustus-gene-0.19, maker-scaffold05834-snap-gene-0.23, maker-scaffold05834-snap-gene-0.26, maker-scaffold05835-augustus-gene-0.14, maker-scaffold05838-augustus-gene-0.2, maker-scaffold05838-augustus-gene-0.3, maker-scaffold05839-augustus-gene-0.16, maker-scaffold05839-snap-gene-0.17, maker-scaffold05841-augustus-gene-0.15, maker-scaffold05841-augustus-gene-0.16, maker-scaffold05842-snap-gene-0.14, maker-scaffold05849-augustus-gene-0.12, maker-scaffold05849-augustus-gene-0.13, maker-scaffold05849-augustus-gene-0.14, maker-scaffold05851-snap-gene-0.13, maker-scaffold05852-snap-gene-0.14, maker-scaffold05853-augustus-gene-0.10, maker-scaffold05853-augustus-gene-0.11, maker-scaffold05854-augustus-gene-0.10, maker-scaffold05854-augustus-gene-0.9, maker-scaffold05856-augustus-gene-0.16, maker-scaffold05856-snap-gene-0.19, maker-scaffold05857-snap-gene-0.14, maker-scaffold05862-augustus-gene-0.9, maker-scaffold05863-snap-gene-0.18,
maker-scaffold05864-augustus-gene-0.19, maker-scaffold05864-augustus-gene-0.20, maker-scaffold05865-augustus-gene-0.9, maker-scaffold05868-augustus-gene-0.8, maker-scaffold05869-augustus-gene-0.21, maker-scaffold05870-snap-gene-0.14, maker-scaffold05870-snap-gene-0.15, maker-scaffold05873-augustus-gene-0.14, maker-scaffold05874-augustus-gene-0.10, maker-scaffold05875-snap-gene-0.20, maker-scaffold05876-augustus-gene-0.12, maker-scaffold05876-snap-gene-0.16, maker-scaffold05877-snap-gene-0.14, maker-scaffold05877-snap-gene-0.15, maker-scaffold05879-augustus-gene-0.7, maker-scaffold05879-snap-gene-0.9, maker-scaffold05880-augustus-gene-0.8, maker-scaffold05881-augustus-gene-0.8, maker-scaffold05883-snap-gene-0.22, maker-scaffold05889-snap-gene-0.13, maker-scaffold05891-snap-gene-0.23, maker-scaffold05892-snap-gene-0.19, maker-scaffold05894-augustus-gene-0.8, maker-scaffold05896-snap-gene-0.18, maker-scaffold05897-augustus-gene-0.11,
maker-scaffold05897-snap-gene-0.14, maker-scaffold05899-augustus-gene-0.11, maker-scaffold05902-augustus-gene-0.10, maker-scaffold05903-snap-gene-0.22, maker-scaffold05903-snap-gene-0.24, maker-scaffold05904-augustus-gene-0.18, maker-scaffold05904-augustus-gene-0.19, maker-scaffold05904-augustus-gene-0.20, maker-scaffold05909-augustus-gene-0.12, maker-scaffold05909-snap-gene-0.17, maker-scaffold05915-snap-gene-0.8, maker-scaffold05917-snap-gene-0.12, maker-scaffold05918-augustus-gene-0.11, maker-scaffold05918-snap-gene-0.15, maker-scaffold05921-augustus-gene-0.11, maker-scaffold05926-augustus-gene-0.13, maker-scaffold05928-augustus-gene-0.14, maker-scaffold05929-augustus-gene-0.13, maker-scaffold05930-snap-gene-0.25, maker-scaffold05931-snap-gene-0.13, maker-scaffold05932-snap-gene-0.7, maker-scaffold05939-augustus-gene-0.17, maker-scaffold05939-snap-gene-0.19, maker-scaffold05943-augustus-gene-0.9, maker-scaffold05944-augustus-gene-0.24,
maker-scaffold05945-augustus-gene-0.10, maker-scaffold05945-snap-gene-0.13, maker-scaffold05946-augustus-gene-0.9, maker-scaffold05947-augustus-gene-0.17, maker-scaffold05949-augustus-gene-0.15, maker-scaffold05952-augustus-gene-0.12, maker-scaffold05957-augustus-gene-0.15, maker-scaffold05960-augustus-gene-0.8, maker-scaffold05960-snap-gene-0.12, maker-scaffold05963-snap-gene-0.6, maker-scaffold05965-augustus-gene-0.12, maker-scaffold05968-snap-gene-0.15, maker-scaffold05969-snap-gene-0.12, maker-scaffold05969-snap-gene-0.15, maker-scaffold05971-augustus-gene-0.10, maker-scaffold05971-augustus-gene-0.9, maker-scaffold05972-snap-gene-0.13, maker-scaffold05973-augustus-gene-0.13, maker-scaffold05973-snap-gene-0.15, maker-scaffold05974-snap-gene-0.9, maker-scaffold05975-augustus-gene-0.13, maker-scaffold05977-augustus-gene-0.18, maker-scaffold05977-snap-gene-0.20, maker-scaffold05977-snap-gene-0.21, maker-scaffold05978-snap-gene-0.16,
maker-scaffold05979-augustus-gene-0.11, maker-scaffold05982-snap-gene-0.22, maker-scaffold05983-snap-gene-0.14, maker-scaffold05984-snap-gene-0.17, maker-scaffold05986-augustus-gene-0.18, maker-scaffold05987-augustus-gene-0.18, maker-scaffold05990-snap-gene-0.12, maker-scaffold05993-augustus-gene-0.14, maker-scaffold05995-augustus-gene-0.13, maker-scaffold05996-augustus-gene-0.4, maker-scaffold05997-snap-gene-0.15, maker-scaffold05999-snap-gene-0.15, maker-scaffold05999-snap-gene-0.16, maker-scaffold06000-augustus-gene-0.19, maker-scaffold06000-snap-gene-0.20, maker-scaffold06008-snap-gene-0.20, maker-scaffold06011-snap-gene-0.13, maker-scaffold06011-snap-gene-0.14, maker-scaffold06012-augustus-gene-0.14, maker-scaffold06012-snap-gene-0.15, maker-scaffold06013-augustus-gene-0.13, maker-scaffold06013-augustus-gene-0.14, maker-scaffold06015-augustus-gene-0.12, maker-scaffold06015-snap-gene-0.13, maker-scaffold06017-snap-gene-0.19,
maker-scaffold06019-augustus-gene-0.8, maker-scaffold06022-snap-gene-0.8, maker-scaffold06023-snap-gene-0.10, maker-scaffold06026-snap-gene-0.14, maker-scaffold06026-snap-gene-0.15, maker-scaffold06028-augustus-gene-0.5, maker-scaffold06030-snap-gene-0.10, maker-scaffold06034-snap-gene-0.21, maker-scaffold06037-augustus-gene-0.13, maker-scaffold06042-snap-gene-0.11, maker-scaffold06048-snap-gene-0.8, maker-scaffold06049-snap-gene-0.13, maker-scaffold06051-augustus-gene-0.14, maker-scaffold06055-snap-gene-0.18, maker-scaffold06056-snap-gene-0.21, maker-scaffold06057-snap-gene-0.13, maker-scaffold06062-augustus-gene-0.7, maker-scaffold06063-snap-gene-0.16, maker-scaffold06063-snap-gene-0.17, maker-scaffold06064-augustus-gene-0.12, maker-scaffold06064-snap-gene-0.15, maker-scaffold06066-snap-gene-0.17, maker-scaffold06068-snap-gene-0.12, maker-scaffold06069-snap-gene-0.15, maker-scaffold06070-snap-gene-0.13,
maker-scaffold06075-snap-gene-0.8, maker-scaffold06077-snap-gene-0.14, maker-scaffold06078-augustus-gene-0.11, maker-scaffold06082-augustus-gene-0.16, maker-scaffold06082-snap-gene-0.17, maker-scaffold06086-augustus-gene-0.7, maker-scaffold06088-augustus-gene-0.11, maker-scaffold06091-augustus-gene-0.10, maker-scaffold06091-snap-gene-0.13, maker-scaffold06096-snap-gene-0.14, maker-scaffold06097-augustus-gene-0.5, maker-scaffold06097-augustus-gene-0.6, maker-scaffold06098-augustus-gene-0.10, maker-scaffold06098-augustus-gene-0.9, maker-scaffold06100-snap-gene-0.16, maker-scaffold06101-snap-gene-0.17, maker-scaffold06102-snap-gene-0.14, maker-scaffold06103-snap-gene-0.13, maker-scaffold06104-augustus-gene-0.15, maker-scaffold06104-snap-gene-0.16, maker-scaffold06107-augustus-gene-0.13, maker-scaffold06108-augustus-gene-0.11, maker-scaffold06112-snap-gene-0.10, maker-scaffold06113-augustus-gene-0.12, maker-scaffold06113-snap-gene-0.13,
maker-scaffold06117-snap-gene-0.11, maker-scaffold06119-augustus-gene-0.15, maker-scaffold06120-snap-gene-0.24, maker-scaffold06121-augustus-gene-0.11, maker-scaffold06126-augustus-gene-0.4, maker-scaffold06127-augustus-gene-0.14, maker-scaffold06128-snap-gene-0.5, maker-scaffold06130-augustus-gene-0.11, maker-scaffold06130-snap-gene-0.12, maker-scaffold06131-snap-gene-0.14, maker-scaffold06132-snap-gene-0.8, maker-scaffold06135-snap-gene-0.26, maker-scaffold06138-augustus-gene-0.12, maker-scaffold06140-augustus-gene-0.11, maker-scaffold06145-snap-gene-0.6, maker-scaffold06147-snap-gene-0.7, maker-scaffold06149-snap-gene-0.29, maker-scaffold06150-augustus-gene-0.6, maker-scaffold06152-snap-gene-0.16, maker-scaffold06155-augustus-gene-0.11, maker-scaffold06155-snap-gene-0.12, maker-scaffold06157-snap-gene-0.10, maker-scaffold06160-augustus-gene-0.17, maker-scaffold06162-augustus-gene-0.15, maker-scaffold06162-snap-gene-0.19,
maker-scaffold06168-augustus-gene-0.19, maker-scaffold06169-augustus-gene-0.14, maker-scaffold06171-augustus-gene-0.8, maker-scaffold06172-snap-gene-0.17, maker-scaffold06173-snap-gene-0.14, maker-scaffold06176-snap-gene-0.18, maker-scaffold06176-snap-gene-0.19, maker-scaffold06177-snap-gene-0.11, maker-scaffold06178-augustus-gene-0.12, maker-scaffold06178-augustus-gene-0.9, maker-scaffold06178-snap-gene-0.14, maker-scaffold06179-snap-gene-0.12, maker-scaffold06180-augustus-gene-0.17, maker-scaffold06182-augustus-gene-0.6, maker-scaffold06188-augustus-gene-0.19, maker-scaffold06188-augustus-gene-0.20, maker-scaffold06189-snap-gene-0.18, maker-scaffold06190-augustus-gene-0.13, maker-scaffold06194-snap-gene-0.15, maker-scaffold06195-augustus-gene-0.7, maker-scaffold06195-snap-gene-0.8, maker-scaffold06197-augustus-gene-0.7, maker-scaffold06205-augustus-gene-0.13, maker-scaffold06212-augustus-gene-0.16, maker-scaffold06214-snap-gene-0.18,
maker-scaffold06214-snap-gene-0.19, maker-scaffold06215-augustus-gene-0.13, maker-scaffold06215-snap-gene-0.14, maker-scaffold06215-snap-gene-0.16, maker-scaffold06216-augustus-gene-0.10, maker-scaffold06216-augustus-gene-0.9, maker-scaffold06216-snap-gene-0.14, maker-scaffold06220-snap-gene-0.4, maker-scaffold06221-augustus-gene-0.6, maker-scaffold06224-snap-gene-0.15, maker-scaffold06225-augustus-gene-0.14, maker-scaffold06228-augustus-gene-0.6, maker-scaffold06228-snap-gene-0.7, maker-scaffold06229-snap-gene-0.23, maker-scaffold06233-augustus-gene-0.12, maker-scaffold06234-augustus-gene-0.11, maker-scaffold06234-augustus-gene-0.13, maker-scaffold06234-snap-gene-0.15, maker-scaffold06239-snap-gene-0.15, maker-scaffold06240-snap-gene-0.9, maker-scaffold06242-snap-gene-0.8, maker-scaffold06246-augustus-gene-0.10, maker-scaffold06250-augustus-gene-0.11, maker-scaffold06250-snap-gene-0.12, maker-scaffold06251-augustus-gene-0.5,
maker-scaffold06256-snap-gene-0.15, maker-scaffold06258-augustus-gene-0.11, maker-scaffold06260-snap-gene-0.10, maker-scaffold06261-augustus-gene-0.12, maker-scaffold06262-snap-gene-0.16, maker-scaffold06262-snap-gene-0.17, maker-scaffold06264-snap-gene-0.14, maker-scaffold06268-snap-gene-0.12, maker-scaffold06269-snap-gene-0.11, maker-scaffold06273-snap-gene-0.12, maker-scaffold06276-augustus-gene-0.9, maker-scaffold06276-snap-gene-0.10, maker-scaffold06281-snap-gene-0.12, maker-scaffold06283-snap-gene-0.8, maker-scaffold06284-augustus-gene-0.12, maker-scaffold06285-snap-gene-0.14, maker-scaffold06289-augustus-gene-0.8, maker-scaffold06293-augustus-gene-0.10, maker-scaffold06294-augustus-gene-0.14, maker-scaffold06299-augustus-gene-0.10, maker-scaffold06301-snap-gene-0.12, maker-scaffold06302-augustus-gene-0.12, maker-scaffold06304-snap-gene-0.1, maker-scaffold06305-snap-gene-0.14, maker-scaffold06306-augustus-gene-0.11,
maker-scaffold06308-augustus-gene-0.13, maker-scaffold06310-augustus-gene-0.11, maker-scaffold06310-snap-gene-0.12, maker-scaffold06317-augustus-gene-0.7, maker-scaffold06318-snap-gene-0.15, maker-scaffold06319-augustus-gene-0.3, maker-scaffold06320-snap-gene-0.10, maker-scaffold06321-augustus-gene-0.13, maker-scaffold06325-snap-gene-0.8, maker-scaffold06327-augustus-gene-0.9, maker-scaffold06331-snap-gene-0.21, maker-scaffold06334-augustus-gene-0.9, maker-scaffold06336-snap-gene-0.15, maker-scaffold06338-snap-gene-0.7, maker-scaffold06339-augustus-gene-0.10, maker-scaffold06339-augustus-gene-0.9, maker-scaffold06340-augustus-gene-0.9, maker-scaffold06341-augustus-gene-0.7, maker-scaffold06342-snap-gene-0.16, maker-scaffold06343-snap-gene-0.11, maker-scaffold06343-snap-gene-0.12, maker-scaffold06345-augustus-gene-0.12, maker-scaffold06347-augustus-gene-0.16, maker-scaffold06347-snap-gene-0.21, maker-scaffold06349-snap-gene-0.16,
maker-scaffold06353-snap-gene-0.8, maker-scaffold06356-augustus-gene-0.16, maker-scaffold06358-snap-gene-0.16, maker-scaffold06358-snap-gene-0.19, maker-scaffold06360-augustus-gene-0.17, maker-scaffold06361-augustus-gene-0.8, maker-scaffold06361-snap-gene-0.11, maker-scaffold06363-snap-gene-0.17, maker-scaffold06363-snap-gene-0.18, maker-scaffold06365-snap-gene-0.31, maker-scaffold06365-snap-gene-0.36, maker-scaffold06371-snap-gene-0.15, maker-scaffold06373-snap-gene-0.14, maker-scaffold06374-augustus-gene-0.13, maker-scaffold06375-augustus-gene-0.14, maker-scaffold06375-snap-gene-0.16, maker-scaffold06375-snap-gene-0.19, maker-scaffold06377-snap-gene-0.15, maker-scaffold06378-augustus-gene-0.13, maker-scaffold06378-augustus-gene-0.14, maker-scaffold06380-augustus-gene-0.8, maker-scaffold06380-snap-gene-0.9, maker-scaffold06381-augustus-gene-0.14, maker-scaffold06382-augustus-gene-0.13, maker-scaffold06382-augustus-gene-0.14,
maker-scaffold06384-snap-gene-0.18, maker-scaffold06385-snap-gene-0.18, maker-scaffold06386-augustus-gene-0.17, maker-scaffold06389-snap-gene-0.7, maker-scaffold06391-snap-gene-0.15, maker-scaffold06391-snap-gene-0.17, maker-scaffold06393-augustus-gene-0.9, maker-scaffold06395-augustus-gene-0.9, maker-scaffold06395-snap-gene-0.12, maker-scaffold06399-augustus-gene-0.14, maker-scaffold06400-augustus-gene-0.17, maker-scaffold06402-augustus-gene-0.7, maker-scaffold06404-augustus-gene-0.7, maker-scaffold06405-augustus-gene-0.6, maker-scaffold06406-snap-gene-0.14, maker-scaffold06408-snap-gene-0.15, maker-scaffold06412-snap-gene-0.18, maker-scaffold06412-snap-gene-0.19, maker-scaffold06415-augustus-gene-0.17, maker-scaffold06418-augustus-gene-0.11, maker-scaffold06421-snap-gene-0.11, maker-scaffold06422-snap-gene-0.6, maker-scaffold06424-augustus-gene-0.14, maker-scaffold06426-augustus-gene-0.4, maker-scaffold06427-augustus-gene-0.16
